Tetrahydrofolate biosynthesis in Beauveria brongniartii RCEF 3172

Class: Cofactor biosynthesis. Proteins placed by automatic annotation (unreviewed entries).

Sub-pathway: 4-aminobenzoate from chorismate
Step 1 of 2: aminodeoxychorismate synthase (EC 2.6.1.85). Genes: BBO_08535 (A0A166XJI4)
  chorismate + L-glutamine = 4-amino-4-deoxychorismate + L-glutamate [RHEA:11672]

Not placed at a step:
Other members. Genes: BBO_05833 (A0A167C4U8), BBO_02551 (A0A167HT48)
